Protein homeostasis > proteolysis > serine-type peptidase activities > S8-class protease (subtilisin) families > protease (SBT4)
Chenopodium quinoa, MapMan bin assignment (PLAZA 5.0)

Identifier: 19.4.2.1.4
Parent bin: Protein homeostasis > proteolysis > serine-type peptidase activities > S8-class protease (subtilisin) families

Genes assigned to this bin (7):
- AUR62020065
- AUR62004277
- AUR62017197
- AUR62020052
- LOC110685377 (subtilisin-like protease SBT4.14)
- AUR62010686
- AUR62010685
